Cell Envelope Biosynthesis in Wolbachia endosymbiont of Drosophila simulans wNo
Subsystem of EMBL GEMs Wolbachia endosymbiont of Drosophila simulans wNo, a genome-scale metabolic model of Wolbachia endosymbiont of Drosophila simulans wNo. It holds 99 reactions and 23 genes.
The model file names no subsystems; reactions are grouped by the subsystem or pathway that their identifiers have in BiGG, VMH, KEGG or MetaCyc, so a group may be only a fragment of its pathway.

reaction | equation | compartment | EC | gene rule | PMID
3-oxoacyl-[acyl-carrier-protein] reductase (n-C4:0) | Acetoacetyl-ACP + H+ + NADPH <=> (3R)-3-Hydroxyacyl-[acyl-carrier protein] + NADP+ | cytosol | 1.1.1.100 | WP_006012309.1 | -
3-hydroxyacyl-[acyl-carrier-protein] dehydratase (n-C4:0) | (3R)-3-Hydroxyacyl-[acyl-carrier protein] => But-2-enoyl-[acyl-carrier protein] + H2O | cytosol | 4.2.1.58 | WP_015588291.1 | -
Enoyl-[acyl-carrier-protein] reductase (NADH) (n-C4:0) | But-2-enoyl-[acyl-carrier protein] + H+ + NADH => Butyryl-ACP (n-C4:0ACP) + NAD+ | cytosol | 2.3.1.- | WP_015587693.1 or WP_015587928.1 | -
3-oxoacyl-[acyl-carrier-protein] synthase (n-C6:0) | Butyryl-ACP (n-C4:0ACP) + H+ + Malonyl-[acyl-carrier protein] => 3-Oxohexanoyl-[acyl-carrier protein] + Acyl carrier protein + CO2 | cytosol | 2.3.1.86 | WP_015588005.1 or WP_015588285.1 | -
3-oxoacyl-[acyl-carrier-protein] reductase (n-C6:0) | 3-Oxohexanoyl-[acyl-carrier protein] + H+ + NADPH <=> (R)-3-Hydroxyhexanoyl-[acyl-carrier protein] + NADP+ | cytosol | 2.3.1.86 | WP_006012309.1 | -
3-hydroxyacyl-[acyl-carrier-protein] dehydratase (n-C6:0) | (R)-3-Hydroxyhexanoyl-[acyl-carrier protein] => H2O + Trans-Hex-2-enoyl-[acyl-carrier protein] | cytosol | 4.2.1.59 | WP_015588291.1 | -
Enoyl-[acyl-carrier-protein] reductase (NADH) (n-C6:0) | H+ + NADH + Trans-Hex-2-enoyl-[acyl-carrier protein] => Hexanoyl-ACP (n-C6:0ACP) + NAD+ | cytosol | 2.3.1.- | WP_015587693.1 or WP_015587928.1 | -
3-oxoacyl-[acyl-carrier-protein] synthase (n-C8:0) | H+ + Hexanoyl-ACP (n-C6:0ACP) + Malonyl-[acyl-carrier protein] => 3-Oxooctanoyl-[acyl-carrier protein] + Acyl carrier protein + CO2 | cytosol | 2.3.1.86 | WP_015588005.1 or WP_015588285.1 | -
3-oxoacyl-[acyl-carrier-protein] reductase (n-C8:0) | 3-Oxooctanoyl-[acyl-carrier protein] + H+ + NADPH <=> (R)-3-Hydroxyoctanoyl-[acyl-carrier protein] + NADP+ | cytosol | 2.3.1.86 | WP_006012309.1 | -
3-hydroxyacyl-[acyl-carrier-protein] dehydratase (n-C8:0) | (R)-3-Hydroxyoctanoyl-[acyl-carrier protein] => H2O + Trans-Oct-2-enoyl-[acyl-carrier protein] | cytosol | 4.2.1.59 | WP_015588291.1 | -
Enoyl-[acyl-carrier-protein] reductase (NADH) (n-C8:0) | H+ + NADH + Trans-Oct-2-enoyl-[acyl-carrier protein] => NAD+ + Octanoyl-ACP (n-C8:0ACP) | cytosol | 2.3.1.- | WP_015587693.1 or WP_015587928.1 | -
3-oxoacyl-[acyl-carrier-protein] synthase (n-C10:0) | H+ + Malonyl-[acyl-carrier protein] + Octanoyl-ACP (n-C8:0ACP) => 3-Oxodecanoyl-[acyl-carrier protein] + Acyl carrier protein + CO2 | cytosol | 2.3.1.86 | WP_015588005.1 or WP_015588285.1 | -
3-oxoacyl-[acyl-carrier-protein] reductase (n-C10:0) | 3-Oxodecanoyl-[acyl-carrier protein] + H+ + NADPH <=> (R)-3-Hydroxydecanoyl-[acyl-carrier protein] + NADP+ | cytosol | 2.3.1.86 | WP_006012309.1 | -
3-hydroxyacyl-[acyl-carrier-protein] dehydratase (n-C10:0) | (R)-3-Hydroxydecanoyl-[acyl-carrier protein] => H2O + Trans-Dec-2-enoyl-[acyl-carrier protein] | cytosol | 4.2.1.59 | WP_015588291.1 | -
Enoyl-[acyl-carrier-protein] reductase (NADH) (n-C10:0) | H+ + NADH + Trans-Dec-2-enoyl-[acyl-carrier protein] => Decanoyl-ACP (n-C10:0ACP) + NAD+ | cytosol | 2.3.1.- | WP_015587693.1 or WP_015587928.1 | -
3-oxoacyl-[acyl-carrier-protein] synthase (n-C12:0) | Decanoyl-ACP (n-C10:0ACP) + H+ + Malonyl-[acyl-carrier protein] => 3-Oxododecanoyl-[acyl-carrier protein] + Acyl carrier protein + CO2 | cytosol | 2.3.1.86 | WP_015588005.1 or WP_015588285.1 | -
3-oxoacyl-[acyl-carrier-protein] reductase (n-C12:0) | 3-Oxododecanoyl-[acyl-carrier protein] + H+ + NADPH <=> (R)-3-Hydroxydodecanoyl-[acyl-carrier protein] + NADP+ | cytosol | 2.3.1.86 | WP_006012309.1 | -
3-hydroxyacyl-[acyl-carrier-protein] dehydratase (n-C12:0) | (R)-3-Hydroxydodecanoyl-[acyl-carrier protein] => H2O + Trans-Dodec-2-enoyl-[acyl-carrier protein] | cytosol | 4.2.1.59 | WP_015588291.1 | -
Enoyl-[acyl-carrier-protein] reductase (NADH) (n-C12:0) | H+ + NADH + Trans-Dodec-2-enoyl-[acyl-carrier protein] => Dodecanoyl-ACP (n-C12:0ACP) + NAD+ | cytosol | 2.3.1.- | WP_015587693.1 or WP_015587928.1 | -
3-oxoacyl-[acyl-carrier-protein] synthase (n-C14:0) | Dodecanoyl-ACP (n-C12:0ACP) + H+ + Malonyl-[acyl-carrier protein] => 3-Oxotetradecanoyl-[acyl-carrier protein] + Acyl carrier protein + CO2 | cytosol | 2.3.1.86 | WP_015588005.1 or WP_015588285.1 | -
3-oxoacyl-[acyl-carrier-protein] reductase (n-C14:0) | 3-Oxotetradecanoyl-[acyl-carrier protein] + H+ + NADPH <=> (R)-3-Hydroxytetradecanoyl-[acyl-carrier protein] + NADP+ | cytosol | 2.3.1.86 | WP_006012309.1 | -
3-hydroxyacyl-[acyl-carrier-protein] dehydratase (n-C14:0) | (R)-3-Hydroxytetradecanoyl-[acyl-carrier protein] => H2O + Trans-Tetradec-2-enoyl-[acyl-carrier protein] | cytosol | 4.2.1.59 | WP_015588291.1 | -
Enoyl-[acyl-carrier-protein] reductase (NADH) (n-C14:0) | H+ + NADH + Trans-Tetradec-2-enoyl-[acyl-carrier protein] => Myristoyl-ACP (n-C14:0ACP) + NAD+ | cytosol | 2.3.1.- | WP_015587693.1 or WP_015587928.1 | -
3-oxoacyl-[acyl-carrier-protein] synthase (n-C16:0) | H+ + Malonyl-[acyl-carrier protein] + Myristoyl-ACP (n-C14:0ACP) => 3-Oxohexadecanoyl-[acyl-carrier protein] + Acyl carrier protein + CO2 | cytosol | 2.3.1.86 | WP_015588005.1 or WP_015588285.1 | -
3-oxoacyl-[acyl-carrier-protein] reductase (n-C16:0) | 3-Oxohexadecanoyl-[acyl-carrier protein] + H+ + NADPH <=> R-3-hydroxypalmitoyl-[acyl-carrier protein] + NADP+ | cytosol | 2.3.1.86 | WP_006012309.1 | -
3-hydroxyacyl-[acyl-carrier-protein] dehydratase (n-C16:0) | R-3-hydroxypalmitoyl-[acyl-carrier protein] => H2O + Trans-Hexadec-2-enoyl-[acyl-carrier protein] | cytosol | 4.2.1.59 | WP_015588291.1 | -
Enoyl-[acyl-carrier-protein] reductase (NADH) (n-C16:0) | H+ + NADH + Trans-Hexadec-2-enoyl-[acyl-carrier protein] => NAD+ + Palmitoyl-ACP (n-C16:0ACP) | cytosol | 1.3.1.9 | WP_015587693.1 or WP_015587928.1 | -
3-oxoacyl-[acyl-carrier-protein] synthase (n-C18:0) | H+ + Malonyl-[acyl-carrier protein] + Palmitoyl-ACP (n-C16:0ACP) => 3-Oxooctadecanoyl-[acyl-carrier protein] + Acyl carrier protein + CO2 | cytosol | 2.3.1.41 | WP_015588005.1 or WP_015588285.1 | -
3-oxoacyl-[acyl-carrier-protein] reductase (n-C18:0) | 3-Oxooctadecanoyl-[acyl-carrier protein] + H+ + NADPH <=> (R)-3-Hydroxyoctadecanoyl-[acyl-carrier protein] + NADP+ | cytosol | 1.1.1.100 | WP_006012309.1 | -
3-hydroxyacyl-[acyl-carrier-protein] dehydratase (n-C18:0) | (R)-3-Hydroxyoctadecanoyl-[acyl-carrier protein] => H2O + Trans-octadec-2-enoyl-[acyl-carrier protein] | cytosol | 4.2.1.61 | WP_015588291.1 | -
Enoyl-[acyl-carrier-protein] reductase (NADH) (n-C18:0) | H+ + NADH + Trans-octadec-2-enoyl-[acyl-carrier protein] => NAD+ + Octadecanoyl-ACP (n-C18:0ACP) | cytosol | 1.3.1.9 | WP_015587693.1 or WP_015587928.1 | -
Enoyl-[acyl-carrier-protein] reductase (NADPH) (n-C18:0) | H+ + NADPH + Trans-octadec-2-enoyl-[acyl-carrier protein] => NADP+ + Octadecanoyl-ACP (n-C18:0ACP) | cytosol | 1.3.1.10 | WP_015587693.1 | -
Acyl-[acyl-carrier-protein] synthetase (n-C14:0) | Acyl carrier protein + ATP + Tetradecanoate (n-C14:0) => AMP + Myristoyl-ACP (n-C14:0ACP) + Diphosphate | cytosol | 6.2.1.20 | - | -
Acyl-[acyl-carrier-protein] synthetase  (n-C14:1) | Acyl carrier protein + ATP + Tetradecenoate (n-C14:1) => AMP + Diphosphate + Cis-tetradec-7-enoyl-[acyl-carrier protein] (n-C14:1) | cytosol | 6.2.1.20 | - | -
3-oxoacyl-[acyl-carrier-protein] synthase (n-C16:1) | H+ + Malonyl-[acyl-carrier protein] + Cis-tetradec-7-enoyl-[acyl-carrier protein] (n-C14:1) => 3-oxo-cis-palm-9-eoyl-[acyl-carrier protein] + Acyl carrier protein + CO2 | cytosol | 2.3.1.41 | WP_015588005.1 or WP_015588285.1 | -
3-oxoacyl-[acyl-carrier-protein] reductase (n-C16:1) | 3-oxo-cis-palm-9-eoyl-[acyl-carrier protein] + H+ + NADPH => (R)-3-hydroxy-cis-palm-9-eoyl-[acyl-carrier protein] + NADP+ | cytosol | 1.1.1.100 | WP_006012309.1 | -
3-hydroxyacyl-[acyl-carrier-protein] dehydratase (n-C16:1) | (R)-3-hydroxy-cis-palm-9-eoyl-[acyl-carrier protein] => H2O + Trans-3-cis-9-palmitoleoyl-[acyl-carrier protein] | cytosol | 4.2.1.61 | WP_015588291.1 | -
Enoyl-[acyl-carrier-protein] reductase (NADH) (n-C16:1) | H+ + NADH + Trans-3-cis-9-palmitoleoyl-[acyl-carrier protein] => Cis-hexadec-9-enoyl-[acyl-carrier protein] (n-C16:1) + NAD+ | cytosol | 1.3.1.9 | WP_015587693.1 or WP_015587928.1 | -
3-oxoacyl-[acyl-carrier-protein] synthase (n-C18:1) | H+ + Cis-hexadec-9-enoyl-[acyl-carrier protein] (n-C16:1) + Malonyl-[acyl-carrier protein] => 3-oxo-cis-vacc-11-enoyl-[acyl-carrier protein] + Acyl carrier protein + CO2 | cytosol | 2.3.1.179 | WP_015588005.1 or WP_015588285.1 | -
3-oxoacyl-[acyl-carrier-protein] reductase (n-C18:1) | 3-oxo-cis-vacc-11-enoyl-[acyl-carrier protein] + H+ + NADPH => (R)-3-hydroxy-cis-vacc-11-enoyl-[acyl-carrier protein] + NADP+ | cytosol | 1.1.1.100 | WP_006012309.1 | -
3-hydroxyacyl-[acyl-carrier-protein] dehydratase (n-C18:1) | (R)-3-hydroxy-cis-vacc-11-enoyl-[acyl-carrier protein] => H2O + Trans-3-cis-11-vacceoyl-[acyl-carrier protein] | cytosol | 4.2.1.61 | WP_015588291.1 | -
Enoyl-[acyl-carrier-protein] reductase (NADH) (n-C18:1) | H+ + NADH + Trans-3-cis-11-vacceoyl-[acyl-carrier protein] => NAD+ + Cis-octadec-11-enoyl-[acyl-carrier protein] (n-C18:1) | cytosol | 1.3.1.9 | WP_015587693.1 or WP_015587928.1 | -
Enoyl-[acyl-carrier-protein] reductase (NADPH) (n-C18:1) | H+ + NADPH + Trans-3-cis-11-vacceoyl-[acyl-carrier protein] => NADP+ + Cis-octadec-11-enoyl-[acyl-carrier protein] (n-C18:1) | cytosol | 1.3.1.10 | WP_015587693.1 | -
Acyl-[acyl-carrier-protein] synthetase  (n-C16:0) | Acyl carrier protein + ATP + Hexadecanoate (n-C16:0) => AMP + Palmitoyl-ACP (n-C16:0ACP) + Diphosphate | cytosol | 6.2.1.20 | - | -
Acyl-[acyl-carrier-protein] synthetase  (n-C16:1) | Acyl carrier protein + ATP + Hexadecenoate (n-C16:1) => AMP + Cis-hexadec-9-enoyl-[acyl-carrier protein] (n-C16:1) + Diphosphate | cytosol | - | - | -
Acyl-[acyl-carrier-protein] synthetase  (n-C18:1) | Acyl carrier protein + ATP + Octadecenoate (n-C18:1) => AMP + Cis-octadec-11-enoyl-[acyl-carrier protein] (n-C18:1) + Diphosphate | cytosol | - | - | -
Acyl-[acyl-carrier-protein] synthetase  (n-C18:0) | Acyl carrier protein + ATP + Octadecanoate (n-C18:0) => AMP + Octadecanoyl-ACP (n-C18:0ACP) + Diphosphate | cytosol | 6.2.1.20 | - | -
Acyl-[acyl-carrier-protein] synthetase  (n-C12:0) | Acyl carrier protein + ATP + Dodecanoate (n-C12:0) => AMP + Dodecanoyl-ACP (n-C12:0ACP) + Diphosphate | cytosol | 6.2.1. | - | -
Enoyl-[acyl-carrier-protein] reductase (NADPH) (n-C16:1) | H+ + NADPH + Trans-3-cis-9-palmitoleoyl-[acyl-carrier protein] => Cis-hexadec-9-enoyl-[acyl-carrier protein] (n-C16:1) + NADP+ | cytosol | 1.3.1.10 | WP_015587693.1 | -
Enoyl-[acyl-carrier-protein] reductase (NADPH) (n-C16:0) | H+ + NADPH + Trans-Hexadec-2-enoyl-[acyl-carrier protein] => NADP+ + Palmitoyl-ACP (n-C16:0ACP) | cytosol | 1.3.1.10 | WP_015587693.1 | -
Enoyl-[acyl-carrier-protein] reductase (NADPH) (n-C14:0) | H+ + NADPH + Trans-Tetradec-2-enoyl-[acyl-carrier protein] => Myristoyl-ACP (n-C14:0ACP) + NADP+ | cytosol | 2.3.1.86 | WP_015587693.1 | -
Enoyl-[acyl-carrier-protein] reductase (NADPH) (n-C12:0) | H+ + NADPH + Trans-Dodec-2-enoyl-[acyl-carrier protein] => Dodecanoyl-ACP (n-C12:0ACP) + NADP+ | cytosol | 2.3.1.86 | WP_015587693.1 | -
Enoyl-[acyl-carrier-protein] reductase (NADPH) (n-C10:0) | H+ + NADPH + Trans-Dec-2-enoyl-[acyl-carrier protein] => Decanoyl-ACP (n-C10:0ACP) + NADP+ | cytosol | 2.3.1.86 | WP_015587693.1 | -
Trans-2-decenoyl-ACP isomerase | Trans-Dec-2-enoyl-[acyl-carrier protein] <=> Cis-dec-3-enoyl-[acyl-carrier protein] (n-C10:1) | cytosol | - | WP_015588291.1 | -
3-oxoacyl-[acyl-carrier-protein] synthase (n-C12:1) | Cis-dec-3-enoyl-[acyl-carrier protein] (n-C10:1) + H+ + Malonyl-[acyl-carrier protein] => 3-oxo-cis-dodec-5-enoyl-[acyl-carrier protein] + Acyl carrier protein + CO2 | cytosol | 2.3.1.41 | WP_015588005.1 or WP_015588285.1 | -
3-oxoacyl-[acyl-carrier-protein] reductase (n-C12:1) | 3-oxo-cis-dodec-5-enoyl-[acyl-carrier protein] + H+ + NADPH => (R)-3-hydroxy-cis-dodec-5-enoyl-[acyl-carrier protein] + NADP+ | cytosol | 1.1.1.100 | WP_006012309.1 | -
3-hydroxyacyl-[acyl-carrier-protein] dehydratase (n-C12:1) | (R)-3-hydroxy-cis-dodec-5-enoyl-[acyl-carrier protein] => H2O + Trans-3-cis-5-dodecenoyl-[acyl-carrier protein] | cytosol | 4.2.1.61 | WP_015588291.1 | -
Enoyl-[acyl-carrier-protein] reductase (NADH) (n-C12:1) | H+ + NADH + Trans-3-cis-5-dodecenoyl-[acyl-carrier protein] => Cis-dodec-5-enoyl-[acyl-carrier protein] (n-C12:1) + NAD+ | cytosol | 1.3.1.9 | WP_015587693.1 or WP_015587928.1 | -
3-oxoacyl-[acyl-carrier-protein] synthase (n-C14:1) | Cis-dodec-5-enoyl-[acyl-carrier protein] (n-C12:1) + H+ + Malonyl-[acyl-carrier protein] => 3-oxo-cis-myristol-7-eoyl-[acyl-carrier protein] + Acyl carrier protein + CO2 | cytosol | 2.3.1.41 | WP_015588005.1 or WP_015588285.1 | -
3-oxoacyl-[acyl-carrier-protein] reductase (n-C14:1) | 3-oxo-cis-myristol-7-eoyl-[acyl-carrier protein] + H+ + NADPH => (R)-3-hydroxy-cis-myristol-7-eoyl-[acyl-carrier protein] + NADP+ | cytosol | 1.1.1.100 | WP_006012309.1 | -
3-hydroxyacyl-[acyl-carrier-protein] dehydratase (n-C14:1) | (R)-3-hydroxy-cis-myristol-7-eoyl-[acyl-carrier protein] => H2O + Trans-3-cis-7-myristoleoyl-[acyl-carrier protein] | cytosol | 4.2.1.61 | WP_015588291.1 | -
Enoyl-[acyl-carrier-protein] reductase (NADH) (n-C14:1) | H+ + NADH + Trans-3-cis-7-myristoleoyl-[acyl-carrier protein] => NAD+ + Cis-tetradec-7-enoyl-[acyl-carrier protein] (n-C14:1) | cytosol | 1.3.1.9 | WP_015587693.1 or WP_015587928.1 | -
Enoyl-[acyl-carrier-protein] reductase (NADPH) (n-C14:1) | H+ + NADPH + Trans-3-cis-7-myristoleoyl-[acyl-carrier protein] => NADP+ + Cis-tetradec-7-enoyl-[acyl-carrier protein] (n-C14:1) | cytosol | 1.3.1.10 | WP_015587693.1 | -
Enoyl-[acyl-carrier-protein] reductase (NADPH) (n-C12:1) | H+ + NADPH + Trans-3-cis-5-dodecenoyl-[acyl-carrier protein] => Cis-dodec-5-enoyl-[acyl-carrier protein] (n-C12:1) + NADP+ | cytosol | 1.3.1.10 | WP_015587693.1 | -
Enoyl-[acyl-carrier-protein] reductase (NADPH) (n-C8:0) | H+ + NADPH + Trans-Oct-2-enoyl-[acyl-carrier protein] => NADP+ + Octanoyl-ACP (n-C8:0ACP) | cytosol | 2.3.1.86 | WP_015587693.1 | -
Enoyl-[acyl-carrier-protein] reductase (NADPH) (n-C6:0) | H+ + NADPH + Trans-Hex-2-enoyl-[acyl-carrier protein] => Hexanoyl-ACP (n-C6:0ACP) + NADP+ | cytosol | 2.3.1.86 | WP_015587693.1 | -
Enoyl-[acyl-carrier-protein] reductase (NADPH) (n-C4:0) | But-2-enoyl-[acyl-carrier protein] + H+ + NADPH => Butyryl-ACP (n-C4:0ACP) + NADP+ | cytosol | 2.3.1.86 | WP_015587693.1 | -
D-alanine-D-alanine ligase (reversible) | 2 D-Alanine + ATP <=> ADP + D-Alanyl-D-alanine + H+ + Phosphate | cytosol | 6.3.2.4 | WP_015588527.1 | -
UDP-N-acetylmuramoyl-L-alanyl-D-glutamyl-meso-2,6-diaminopimeloyl-D-alanyl-D-alanine synthetase | D-Alanyl-D-alanine + ATP + UDP-N-acetylmuramoyl-L-alanyl-D-gamma-glutamyl-meso-2,6-diaminopimelate => ADP + H+ + Phosphate + UDP-N-acetylmuramoyl-L-alanyl-D-glutamyl-meso-2,6-diaminopimeloyl-D-alanyl-D-alanine | cytosol | 6.3.2.10 | WP_015588283.1 | -
Phospho-N-acetylmuramoyl-pentapeptide-transferase (meso-2,6-diaminopimelate) | Undecaprenyl phosphate + UDP-N-acetylmuramoyl-L-alanyl-D-glutamyl-meso-2,6-diaminopimeloyl-D-alanyl-D-alanine => Undecaprenyl-diphospho-N-acetylmuramoyl-L-alanyl-D-glutamyl-meso-2,6-diaminopimeloyl-D-alanyl-D-alanine + UMP | cytosol | 2.7.8.13 | WP_015588121.1 | -
UDP-N-acetylglucosamine-N-acetylmuramyl-(pentapeptide)pyrophosphoryl-undecaprenol N-acetylglucosamine transferase | UDP-N-acetyl-D-glucosamine + Undecaprenyl-diphospho-N-acetylmuramoyl-L-alanyl-D-glutamyl-meso-2,6-diaminopimeloyl-D-alanyl-D-alanine => H+ + Undecaprenyl-diphospho-N-acetylmuramoyl-(N-acetylglucosamine)-L-ala-D-glu-meso-2,6-diaminopimeloyl-D-ala-D-ala + UDP | cytosol | 2.4.1.227 | WP_015588101.1 | -
Fatty-acid-CoA thioesterase (hexanoate) | H2O + Hexanoyl-CoA (n-C6:0CoA) => CoA + H+ + Hexanoate (n-C6:0) | cytosol | - | - | -
Fatty-acid-CoA ligase (dodecanoate transport via vectoral Co-A coupling) | ATP [cytosol] + CoA [cytosol] + Dodecanoate (n-C12:0) [periplasm] + H+ [periplasm] => AMP [cytosol] + Dodecanoyl-CoA (n-C12:0CoA) [cytosol] + H+ [cytosol] + Diphosphate [cytosol] | several | - | - | -
Fatty-acid-CoA ligase (tetradecenoate transport via vectoral Co-A coupling) | ATP [cytosol] + CoA [cytosol] + H+ [periplasm] + Tetradecenoate (n-C14:1) [periplasm] => AMP [cytosol] + H+ [cytosol] + Diphosphate [cytosol] + Tetradecenoyl-CoA (n-C14:1CoA) [cytosol] | several | - | - | -
Fatty-acid-CoA thioesterase (tetradecenoate) | H2O + Tetradecenoyl-CoA (n-C14:1CoA) => CoA + H+ + Tetradecenoate (n-C14:1) | cytosol | - | - | -
Fatty-acid-CoA ligase (hexadecanoate transport via vectoral Co-A coupling) | ATP [cytosol] + CoA [cytosol] + H+ [periplasm] + Hexadecanoate (n-C16:0) [periplasm] => AMP [cytosol] + H+ [cytosol] + Palmitoyl-CoA (n-C16:0CoA) [cytosol] + Diphosphate [cytosol] | several | - | - | -
Fatty-acid-CoA ligase (hexadecenoate transport via vectoral Co-A coupling) | ATP [cytosol] + CoA [cytosol] + H+ [periplasm] + Hexadecenoate (n-C16:1) [periplasm] => AMP [cytosol] + H+ [cytosol] + Hexadecenoyl-CoA (n-C16:1CoA) [cytosol] + Diphosphate [cytosol] | several | - | - | -
Fatty-acid-CoA thioesterase (hexadecenoate) | H2O + Hexadecenoyl-CoA (n-C16:1CoA) => CoA + H+ + Hexadecenoate (n-C16:1) | cytosol | - | - | -
Fatty-acid-CoA ligase (octadecanoate transport via vectoral Co-A coupling) | ATP [cytosol] + CoA [cytosol] + H+ [periplasm] + Octadecanoate (n-C18:0) [periplasm] => AMP [cytosol] + H+ [cytosol] + Diphosphate [cytosol] + Stearoyl-CoA (n-C18:0CoA) [cytosol] | several | - | - | -
Fatty-acid-CoA ligase (octadecenoate transport via vectoral Co-A coupling) | ATP [cytosol] + CoA [cytosol] + H+ [periplasm] + Octadecenoate (n-C18:1) [periplasm] => AMP [cytosol] + H+ [cytosol] + Octadecenoyl-CoA (n-C18:1CoA) [cytosol] + Diphosphate [cytosol] | several | - | - | -
Glucosamine-1-phosphate N-acetyltransferase | Acetyl-CoA + D-Glucosamine 1-phosphate => N-Acetyl-D-glucosamine 1-phosphate + CoA + H+ | cytosol | 2.3.1.157 | WP_015587815.1 or WP_015588324.1 | -
UDP-N-acetylglucosamine diphosphorylase | N-Acetyl-D-glucosamine 1-phosphate + H+ + UTP => Diphosphate + UDP-N-acetyl-D-glucosamine | cytosol | 2.7.7.23 | WP_015587815.1 or WP_015588324.1 | -
UDP-N-acetylglucosamine 1-carboxyvinyltransferase | Phosphoenolpyruvate + UDP-N-acetyl-D-glucosamine => Phosphate + UDP-N-acetyl-3-O-(1-carboxyvinyl)-D-glucosamine | cytosol | 2.5.1.7 | WP_015588006.1 | -
UDP-N-acetylenolpyruvoylglucosamine reductase | H+ + NADPH + UDP-N-acetyl-3-O-(1-carboxyvinyl)-D-glucosamine => NADP+ + UDP-N-acetylmuramate | cytosol | 1.3.1.98 | WP_015587759.1 | -
UDP-N-acetylmuramoyl-L-alanine synthetase | L-Alanine + ATP + UDP-N-acetylmuramate => ADP + H+ + Phosphate + UDP-N-acetylmuramoyl-L-alanine | cytosol | 6.3.2.8 | WP_015587698.1 or WP_041581384.1 | -
UDP-N-acetylmuramoyl-L-alanyl-D-glutamate synthetase | ATP + D-Glutamate + UDP-N-acetylmuramoyl-L-alanine => ADP + H+ + Phosphate + UDP-N-acetylmuramoyl-L-alanyl-D-glutamate | cytosol | 6.3.2.9 | WP_015587823.1 | -
UDP-N-acetylmuramoyl-L-alanyl-D-glutamyl-meso-2,6-diaminopimelate synthetase | Meso-2,6-Diaminoheptanedioate + ATP + UDP-N-acetylmuramoyl-L-alanyl-D-glutamate => ADP + H+ + Phosphate + UDP-N-acetylmuramoyl-L-alanyl-D-gamma-glutamyl-meso-2,6-diaminopimelate | cytosol | 6.3.2.13 | WP_015588433.1 | -
Glutamine-fructose-6-phosphate transaminase | D-Fructose 6-phosphate + L-Glutamine => D-Glucosamine 6-phosphate + L-Glutamate | cytosol | 2.6.1.16 | WP_015588399.1 | -
Phosphoglucosamine mutase | D-Glucosamine 1-phosphate <=> D-Glucosamine 6-phosphate | cytosol | 5.4.2.10 | - | -
Murein D,D-carboxypeptidase (murein5px4p) (periplasm) | H2O + Two disacharide linked murein units, pentapeptide crosslinked tetrapeptide (A2pm->D-ala) (middle of chain) => D-Alanine + Two disacharide linked murein units, tetrapeptide corsslinked tetrapeptide (A2pm->D-ala) (middle of chain) | extracellular space | 3.4.16.4 | WP_015588536.1 | -
Murein D,D-carboxypeptidase (murein5px4px4p) (periplasm) | H2O + Three disacharide linked murein units (pentapeptide crosslinked tetrapeptide (A2pm->D-ala) tetrapeptide corsslinked tetrapeptide (A2pm->D-ala)) (middle of chain) => D-Alanine + Three disacharide linked murein units (tetrapeptide crosslinked tetrapeptide (A2pm->D-ala) & tetrapeptide corsslinked tetrapeptide (A2pm->D-ala)) (middle of chain) | extracellular space | 3.4.16.4 | WP_015588536.1 | -
Murein D,D-carboxypeptidase (murein5p5p) (periplasm) | H2O + Two linked disacharide pentapeptide murein units (uncrosslinked, middle of chain) => D-Alanine + Two linked disacharide pentapeptide and tetrapeptide murein units (uncrosslinked, middle of chain) | extracellular space | 3.4.16.4 | WP_015588536.1 | -
Murein D,D-carboxypeptidase (murein5p4p) (periplasm) | H2O + Two linked disacharide pentapeptide and tetrapeptide murein units (uncrosslinked, middle of chain) => D-Alanine + Two linked disacharide tetrapeptide murein units (uncrosslinked, middle of chain) | extracellular space | 3.4.16.4 | WP_015588536.1 | -
Murein D,D-carboxypeptidase (murein5p3p) (periplasm) | H2O + Two linked disacharide pentapeptide and tripeptide murein units (uncrosslinked, middle of chain) => D-Alanine + Two linked disacharide tetrapeptide and tripeptide murein units (uncrosslinked, middle of chain) | extracellular space | 3.4.16.4 | WP_015588536.1 | -
Myo-inositol 1-phosphatase | H2O + 1D-myo-Inositol 1-phosphate => Myo-Inositol + Phosphate | cytosol | 3.1.3.25 | WP_015588024.1 | -
Undecaprenyl-diphosphatase | H2O + Undecaprenyl diphosphate => H+ + Phosphate + Undecaprenyl phosphate | cytosol | - | - | -
UDPglucose 6-dehydrogenase | H2O + 2 NAD+ + UDPglucose => 3 H+ + 2 NADH + UDP-D-glucuronate | cytosol | 1.1.1.22 | WP_015587808.1 | -
GDP-mannose phyrophosphatase | GDP-D-mannose + H2O => GMP + 2 H+ + D-Mannose 1-phosphate | cytosol | 3.6.1.21 | - | -
Mannose-1-phosphate guanylyltransferase (GDP) | GDP + H+ + D-Mannose 1-phosphate => GDP-D-mannose + Phosphate | cytosol | 2.7.7.22 | WP_015588187.1 | -